Botrytis cinerea B05.10
=======================

Carbohydrate-active enzymes of this genome, by CAZy family (locus or protein name [GenBank protein]).
Taxonomy ID: 332648
Lineage: cellular organisms; Eukaryota; Opisthokonta; Fungi; Dikarya; Ascomycota; saccharomyceta; Pezizomycotina; leotiomyceta; sordariomyceta; Leotiomycetes; Helotiales; Sclerotiniaceae; Botrytis; Botrytis cinerea
Glycoside Hydrolases (GH) in 285 proteins; GlycosylTransferases (GT) in 119 proteins; Polysaccharide Lyases (PL) in 11 proteins; Carbohydrate Esterases (CE) in 39 proteins; Auxiliary Activitys (AA) in 77 proteins; Carbohydrate-Binding Modules (CBM) in 67 proteins

GH1 (6): BCIN_11g00010 [ATZ54646.1]; BCIN_07g06700 (fragment) [ATZ52176.1]; BCIN_07g06700 [ATZ52175.1]; BCIN_16g03980 [ATZ58688.1]; BCIN_10g02650 [ATZ54250.1]; BCIN_02g03090 [ATZ46974.1]
GH2 (2): BCIN_05g01040 [ATZ49691.1]; BCIN_02g08960 [ATZ47638.1]
GH3 (17): BCIN_10g05630 [ATZ54571.1]; BCIN_09g04850 [ATZ53691.1]; BCIN_06g04840 [ATZ51038.1]; BCIN_09g06990 [ATZ53949.1]; BCIN_08g06830 [ATZ53072.1]; BCIN_09g06990 [ATZ53950.1]; BCIN_10g05590 [ATZ54567.1]; BCIN_09g02640 [ATZ53410.1]; BCIN_14g00480 [ATZ56815.1]; BCIN_10g05590 [ATZ54566.1]; BCIN_12g02830 [ATZ55716.1]; BCIN_05g07270 [ATZ50372.1]; BCIN_09g05460 (Bcsap1) [ATZ53770.1]; BCIN_02g00420 [ATZ46654.1]; BCIN_03g08710 [ATZ48686.1]; BCIN_01g09960 [ATZ46390.1]; BCIN_09g06990 [ATZ53947.1]
GH3+CBM1 (1): BCIN_15g02440 [ATZ57693.1]
GH5 (12): BCIN_06g04830 [ATZ51037.1]; BCIN_13g03010 [ATZ56465.1]; BCIN_05g01660 [ATZ49756.1]; BCIN_12g00950 [ATZ55503.1]; BCIN_16g03020 [ATZ58546.1]; BCIN_12g06590 [ATZ56129.1]; BCIN_05g03390 [ATZ49944.1]; BCIN_11g02280 [ATZ54913.1]; BCIN_07g02650 [ATZ51666.1]; BCIN_12g05220 [ATZ55979.1]; BCIN_03g04010 (Bccel5A) [ATZ48155.1]; BCIN_02g08160 [ATZ47545.1]
GH7 (1): BCIN_16g03950 [ATZ58685.1]
GH7+CBM1 (2): BCIN_13g02100 [ATZ56370.1]; BCIN_09g01110 [ATZ53234.1]
GH10+CBM1 (1): BCIN_05g06020 [ATZ50233.1]
GH11 (2): BCIN_15g01600 [ATZ57598.1]; BCIN_03g00480 (Bcxyn11A) [ATZ47739.1]
GH11+CBM1 (1): BCIN_12g00090 [ATZ55410.1]
GH12 (4): BCIN_04g06050 [ATZ49459.1]; BCIN_06g00490 [ATZ50552.1]; BCIN_13g03350 [ATZ56497.1]; BCIN_03g03630 [ATZ48116.1]
GH12+CBM1 (1): BCIN_13g02320 [ATZ56393.1]
GH13 (7): BCIN_13g05110 [ATZ56676.1]; BCIN_08g02130 [ATZ52516.1]; BCIN_04g06250 [ATZ49484.1]; BCIN_03g00540 [ATZ47746.1]; BCIN_02g01420 [ATZ46780.1]; BCIN_02g05690 [ATZ47276.1]; BCIN_03g05800 [ATZ48355.1]
GH13+GH133 (1): BCIN_01g10310 (Bcgdb1) [ATZ46434.1]
GH13+GT5 (1): BCIN_08g02140 [ATZ52517.1]
GH15 (3): BCIN_07g02550 [ATZ51653.1]; BCIN_04g00030 [ATZ48768.1]; BCIN_07g02550 [ATZ51652.1]
GH15+CBM20 (3): BCIN_12g03390 [ATZ55778.1]; BCIN_04g04190 [ATZ49248.1]; BCIN_04g04190 [ATZ49247.1]
GH16 (26): BCIN_05g01520 [ATZ49740.1]; BCIN_08g05480 [ATZ52931.1]; BCIN_16g04060 (fragment) [ATZ58700.1]; BCIN_07g03770 (fragment) [ATZ51807.1]; BCIN_07g06540 [ATZ52158.1]; BCIN_12g06510 [ATZ56120.1]; BCIN_16g04060 [ATZ58699.1]; BCIN_08g04280 [ATZ52796.1]; BCIN_07g03770 [ATZ51806.1]; BCIN_12g01530 [ATZ55569.1]; BCIN_07g04920 [ATZ51947.1]; BCIN_16g04060 (fragment) [ATZ58702.1]; BCIN_14g02820 [ATZ57110.1]; BCIN_09g03490 [ATZ53509.1]; BCIN_07g04870 [ATZ51942.1]; BCIN_09g01970 [ATZ53329.1]; BCIN_08g04280 [ATZ52797.1]; BCIN_16g04060 (fragment) [ATZ58701.1]; BCIN_15g03070 [ATZ57772.1]; BCIN_09g04820 [ATZ53686.1]; BCIN_02g00350 [ATZ46647.1]; BCIN_02g04090 [ATZ47087.1]; BCIN_03g09240 [ATZ48747.1]; BCIN_02g07230 [ATZ47441.1]; BCIN_02g07230 [ATZ47442.1]; BCIN_01g06010 (Bccrh1) [ATZ45904.1]
GH17 (7): BCIN_09g00200 [ATZ53132.1]; BCIN_08g00910 (Bcbgl2) [ATZ52344.1]; BCIN_01g11220 [ATZ46547.1]; BCIN_02g06910 [ATZ47406.1]; BCIN_03g03840 [ATZ48138.1]; BCIN_02g06910 [ATZ47405.1]; BCIN_01g03820 (Bcscw11) [ATZ45636.1]
GH18 (7): BCIN_08g01900 (fragment) [ATZ52483.1]; BCIN_05g02660 (Bccts2) [ATZ49866.1]; BCIN_08g07050 [ATZ53100.1]; BCIN_07g00160 [ATZ51372.1]; BCIN_08g07050 (fragment) [ATZ53101.1]; BCIN_01g01760 [ATZ45383.1]; BCIN_02g00570 [ATZ46672.1]
GH18+CBM1 (2): BCIN_07g00890 [ATZ51455.1]; BCIN_16g01590 [ATZ58346.1]
GH20 (2): BCIN_07g04810 [ATZ51936.1]; BCIN_07g04810 [ATZ51935.1]
GH25 (1): BCIN_07g02860 [ATZ51691.1]
GH26 (1): BCIN_03g01610 [ATZ47880.1]
GH27 (2): BCIN_02g01640 [ATZ46811.1]; BCIN_03g02710 [ATZ48005.1]
GH27+CBM13 (1): BCIN_01g08110 [ATZ46161.1]
GH27+CBMnc (1): BCIN_08g02120 [ATZ52515.1]
GH28 (21): BCIN_05g08240 [ATZ50475.1]; BCIN_10g05010 [ATZ54503.1]; BCIN_04g04930 (Bcpg3) [ATZ49330.1]; BCIN_14g00610 (Bcpg2) [ATZ56839.1]; BCIN_14g00850 (Bcpg1) [ATZ56870.1]; BCIN_13g02640 [ATZ56427.1]; BCIN_05g04950 [ATZ50114.1]; BCIN_15g05030 [ATZ58018.1]; BCIN_12g04530 [ATZ55904.1]; BCIN_12g01100 [ATZ55521.1]; BCIN_05g02520 (Bcpgx1) [ATZ49852.1]; BCIN_06g02140 [ATZ50725.1]; BCIN_10g06130 [ATZ54631.1]; BCIN_02g05860 (Bcpg6) [ATZ47294.1]; BCIN_01g07330 (Bcpg5) [ATZ46059.1]; BCIN_03g01680 (Bcpg4) [ATZ47887.1]; BCIN_02g00060 [ATZ46611.1]; BCIN_02g00060 [ATZ46612.1]; BCIN_01g11160 [ATZ46537.1]; BCIN_01g07250 [ATZ46049.1]; BCIN_14g00610 (Bcpg2) [ATZ56838.1]
GH31 (5): BCIN_11g06440 [ATZ55388.1]; BCIN_14g00650 [ATZ56846.1]; BCIN_06g04850 [ATZ51039.1]; BCIN_04g02660 [ATZ49071.1]; BCIN_02g01070 (Bcrot2) [ATZ46736.1]
GH32 (2): BCIN_10g05710 [ATZ54580.1]; BCIN_16g05200 [ATZ58863.1]
GH35 (5): BCIN_06g04500 [ATZ50994.1]; BCIN_12g00300 [ATZ55433.1]; BCIN_11g02180 [ATZ54900.1]; BCIN_04g06020 [ATZ49456.1]; BCIN_06g04500 [ATZ50993.1]
GH36 (2): BCIN_06g01690 [ATZ50676.1]; BCIN_06g01820 [ATZ50689.1]
GH37 (1): BCIN_09g01310 (Bctre1) [ATZ53256.1]
GH38 (2): BCIN_01g03390 (Bcams1) [ATZ45577.1]; BCIN_01g03390 (Bcams1) [ATZ45578.1]
GH39 (1): BCIN_09g04790 [ATZ53683.1]
GH43 (7): BCIN_04g06990 [ATZ49566.1]; BCIN_10g01610 [ATZ54141.1]; BCIN_09g07110 [ATZ53964.1]; BCIN_09g07110 [ATZ53965.1]; endo-α-1,5-L-arabinanase (BcAra1; BCIN_02g07700) [ATZ47495.1]; BCIN_02g02000 [ATZ46853.1]; BCIN_09g07110 [ATZ53966.1]
GH43+CBM35 (1): BCIN_06g01600 [ATZ50667.1]
GH43+CBM91 (1): BCIN_01g07260 [ATZ46050.1]
GH43+CBMnc (1): BCIN_08g00060 [ATZ52234.1]
GH45 (1): BCIN_12g06630 [ATZ56133.1]
GH45+CBM1 (1): BCIN_02g01960 [ATZ46849.1]
GH47 (10): BCIN_06g05970 [ATZ51171.1]; BCIN_15g00880 [ATZ57513.1]; BCIN_16g04160 [ATZ58713.1]; BCIN_06g04560 [ATZ51000.1]; BCIN_05g00140 (Bcmnl1) [ATZ49585.1]; BCIN_16g04160 [ATZ58714.1]; BCIN_07g05530 [ATZ52025.1]; BCIN_01g06120 (Bcmns1) [ATZ45915.1]; BCIN_01g05680 [ATZ45864.1]; BCIN_07g05530 [ATZ52024.1]
GH51 (3): BCIN_08g00890 [ATZ52342.1]; BCIN_14g02800 [ATZ57108.1]; BCIN_09g04440 [ATZ53637.1]
GH53 (2): BCIN_08g06160 [ATZ53002.1]; BCIN_11g01430 [ATZ54814.1]
GH54+CBM42 (1): BCIN_13g03950 [ATZ56558.1]
GH55 (5): BCIN_10g00310 [ATZ54005.1]; BCIN_07g02730 [ATZ51674.1]; BCIN_11g01370 [ATZ54804.1]; BCIN_06g00680 [ATZ50571.1]; BCIN_10g00310 [ATZ54004.1]
GH62 (1): BCIN_14g05510 [ATZ57409.1]
GH63 (1): BCIN_16g01950 (Bccwh41) [ATZ58403.1]
GH64 (2): BCIN_05g07040 [ATZ50347.1]; BCIN_06g05190 [ATZ51080.1]
GH65 (2): BCIN_11g04000 (fragment) [ATZ55110.1]; BCIN_09g04490 [ATZ53644.1]
GH71 (5): BCIN_05g01770 [ATZ49767.1]; BCIN_16g00790 (fragment) [ATZ58247.1]; BCIN_01g03210 [ATZ45559.1]; BCIN_01g03210 [ATZ45558.1]; BCIN_02g08970 [ATZ47639.1]
GH71+CBM24+CBM24 (1): BCIN_07g02670 [ATZ51668.1]
GH71+CBM24+CBM24+CBM24 (2): BCIN_16g00800 (fragment) [ATZ58248.1]; BCIN_15g01710 [ATZ57614.1]
GH71+CBM24+CBM24+CBM24+CBM24 (4): BCIN_06g07590 [ATZ51352.1]; BCIN_04g00420 [ATZ48819.1]; BCIN_02g00430 [ATZ46655.1]; BCIN_02g00430 [ATZ46656.1]
GH72 (6): BCIN_13g02330 [ATZ56394.1]; BCIN_15g05080 (Bcgas5) [ATZ58029.1]; BCIN_14g03970 [ATZ57239.1]; BCIN_15g05080 (Bcgas5) (fragment) [ATZ58028.1]; BCIN_05g05090 (Bcgas2) [ATZ50130.1]; BCIN_01g09460 (fragment) [ATZ46327.1]
GH72+CBM43 (1): BCIN_02g06940 (Bcgas1) [ATZ47409.1]
GH76 (10): BCIN_15g05260 [ATZ58062.1]; BCIN_08g06110 [ATZ52997.1]; BCIN_13g03630 [ATZ56525.1]; BCIN_09g02070 [ATZ53339.1]; BCIN_09g00190 [ATZ53131.1]; BCIN_06g03660 [ATZ50896.1]; BCIN_04g06150 [ATZ49474.1]; BCIN_02g07900 [ATZ47518.1]; BCIN_02g00370 [ATZ46649.1]; BCIN_01g11290 [ATZ46554.1]
GH78 (7): BCIN_13g04440 [ATZ56607.1]; BCIN_07g05400 [ATZ52007.1]; BCIN_13g04850 [ATZ56650.1]; BCIN_06g06580 [ATZ51240.1]; BCIN_14g00510 [ATZ56819.1]; BCIN_09g02720 [ATZ53419.1]; BCIN_01g11040 [ATZ46524.1]
GH79 (2): BCIN_06g01580 [ATZ50665.1]; BCIN_06g01630 [ATZ50670.1]
GH81 (1): BCIN_03g05200 [ATZ48291.1]
GH88 (1): BCIN_02g00050 [ATZ46610.1]
GH89 (1): BCIN_06g00050 [ATZ50503.1]
GH92 (5): BCIN_07g04000 [ATZ51835.1]; BCIN_07g01460 [ATZ51531.1]; BCIN_06g00580 [ATZ50561.1]; BCIN_03g03610 [ATZ48114.1]; BCIN_01g07210 [ATZ46045.1]
GH93 (1): BCIN_02g08380 [ATZ47570.1]
GH95 (2): BCIN_08g05870 [ATZ52972.1]; BCIN_07g06710 [ATZ52177.1]
GH105 (2): BCIN_07g02740 [ATZ51675.1]; BCIN_12g05700 [ATZ56032.1]
GH106 (1): BCIN_01g09260 [ATZ46302.1]
GH114 (1): BCIN_01g05730 [ATZ45871.1]
GH115 (1): BCIN_05g08130 [ATZ50464.1]
GH125 (3): BCIN_06g03500 [ATZ50878.1]; BCIN_12g01690 [ATZ55586.1]; BCIN_01g07530 [ATZ46083.1]
GH127 (1): BCIN_10g04360 [ATZ54433.1]
GH128 (5): BCIN_12g04740 [ATZ55926.1]; BCIN_01g09390 [ATZ46318.1]; BCIN_02g00700 (fragment) [ATZ46692.1]; BCIN_02g00700 [ATZ46691.1]; BCIN_02g02410 [ATZ46896.1]
GH131+CBM1 (2): BCIN_09g01150 [ATZ53238.1]; BCIN_09g01150 [ATZ53239.1]
GH132 (3): BCIN_06g06040 [ATZ51179.1]; BCIN_06g06040 [ATZ51178.1]; BCIN_07g06600 [ATZ52165.1]
GH135 (4): BCIN_06g01000 [ATZ50603.1]; BCIN_06g01040 [ATZ50607.1]; BCIN_01g05740 [ATZ45872.1]; BCIN_01g08120 [ATZ46162.1]
GH154 (1): BCIN_16g04870 [ATZ58813.1]
GHnc (8): BCIN_09g02680 [ATZ53415.1]; BCIN_12g00050 (fragment) [ATZ55406.1]; BCIN_12g06120 [ATZ56078.1]; BCIN_05g02550 [ATZ49855.1]; BCIN_16g02430 [ATZ58467.1]; BCIN_05g07690 [ATZ50418.1]; BCIN_04g01310 [ATZ48920.1]; BCIN_03g01600 [ATZ47879.1]
GT1 (14): BCIN_15g00480 [ATZ57470.1]; BCIN_08g00070 [ATZ52235.1]; BCIN_16g00005 [ATZ58128.1]; BCIN_06g00460 [ATZ50549.1]; BCIN_07g04570 [ATZ51905.1]; BCIN_11g04990 [ATZ55218.1]; BCIN_13g04610 [ATZ56625.1]; BCIN_09g02710 [ATZ53418.1]; BCIN_05g01640 [ATZ49754.1]; BCIN_06g06660 [ATZ51249.1]; BCIN_08g01000 [ATZ52353.1]; BCIN_04g05660 (Bcalg13) [ATZ49413.1]; BCIN_06g06660 [ATZ51248.1]; BCIN_04g02140 (Bcalg14) [ATZ49010.1]
GT2 (18): BCIN_09g01210 (BcchsI) [ATZ53246.1]; BCIN_12g05360 (BcchsvI) [ATZ55996.1]; BCIN_05g06910 [ATZ50332.1]; BCIN_12g01380 (BcchsII) [ATZ55552.1]; BCIN_11g01830 (Bcdpm1) [ATZ54861.1]; BCIN_05g06930 [ATZ50334.1]; BCIN_04g06040 [ATZ49458.1]; BCIN_12g01380 (BcchsII) [ATZ55551.1]; BCIN_05g04280 [ATZ50038.1]; BCIN_06g03790 [ATZ50909.1]; BCIN_12g05370 (BcchsV) [ATZ55997.1]; BCIN_07g01300 (BcchsvII) [ATZ51508.1]; BCIN_01g03790 (BcchsiV) [ATZ45630.1]; BCIN_01g00340 (Bcalg5) [ATZ45213.1]; BCIN_03g03750 [ATZ48129.1]; BCIN_01g03790 (BcchsiV) [ATZ45631.1]; BCIN_01g02520 (BcchsiiiB) [ATZ45473.1]; BCIN_04g03120 (BcchsiiiA) [ATZ49125.1]
GT3 (1): BCIN_15g02270 [ATZ57676.1]
GT4 (5): BCIN_12g01160 [ATZ55527.1]; BCIN_04g06760 (Bcalg11) [ATZ49543.1]; BCIN_13g03800 (Bcalg2) [ATZ56543.1]; BCIN_01g05710 [ATZ45868.1]; BCIN_03g00310 (Bcspt14) [ATZ47721.1]
GT8 (7): BCIN_05g03360 [ATZ49941.1]; BCIN_15g05490 [ATZ58093.1]; BCIN_14g01710 [ATZ56970.1]; BCIN_10g00770 (fragment) [ATZ54055.1]; BCIN_10g02280 [ATZ54212.1]; BCIN_03g06900 [ATZ48473.1]; BCIN_02g00520 [ATZ46666.1]
GT15 (5): BCIN_06g05530 (Bcktr6) (fragment) [ATZ51119.1]; BCIN_12g00320 [ATZ55435.1]; BCIN_08g05290 [ATZ52912.1]; BCIN_02g03200 (Bcktr4) [ATZ46985.1]; BCIN_06g05530 (Bcktr6) [ATZ51120.1]
GT17 (2): BCIN_06g01510 [ATZ50658.1]; BCIN_02g04100 [ATZ47088.1]
GT20 (4): BCIN_07g00940 (Bctps2) [ATZ51462.1]; BCIN_02g08340 (Bctps1) [ATZ47566.1]; BCIN_01g09100 [ATZ46284.1]; BCIN_07g00940 (Bctps2) [ATZ51460.1]
GT21 (1): BCIN_02g00640 [ATZ46682.1]
GT22 (4): BCIN_07g00740 (Bcgpi10) [ATZ51435.1]; BCIN_07g04680 (Bcalg12) [ATZ51920.1]; BCIN_03g01880 [ATZ47912.1]; BCIN_02g04450 (Bcalg9) [ATZ47130.1]
GT24 (1): BCIN_02g05270 (Bckre5) [ATZ47226.1]
GT31 (3): BCIN_11g03010 [ATZ54991.1]; BCIN_04g06680 [ATZ49534.1]; BCIN_01g07120 [ATZ46035.1]
GT32 (7): BCIN_08g03990 [ATZ52760.1]; BCIN_15g03050 [ATZ57770.1]; BCIN_09g05950 [ATZ53824.1]; BCIN_04g06200 [ATZ49479.1]; BCIN_05g07980 [ATZ50447.1]; BCIN_08g06000 [ATZ52986.1]; BCIN_03g04220 (fragment) [ATZ48182.1]
GT33 (1): BCIN_06g07440 (Bcalg1) [ATZ51337.1]
GT34 (2): BCIN_14g03800 (Bcmnn11) [ATZ57222.1]; BCIN_02g04020 (Bcmnn10) [ATZ47079.1]
GT35 (1): BCIN_15g03620 (Bcgph1) [ATZ57832.1]
GT39 (3): BCIN_15g03420 (Bcpmt2) [ATZ57810.1]; BCIN_02g01980 (Bcpmt4) [ATZ46851.1]; BCIN_01g02310 (Bcpmt1) [ATZ45448.1]
GT41 (1): BCIN_10g04600 [ATZ54458.1]
GT48 (1): BCIN_02g06930 [ATZ47408.1]
GT50 (1): BCIN_01g08560 (Bcgpi14) [ATZ46220.1]
GT57 (2): BCIN_13g00690 [ATZ56221.1]; BCIN_15g01740 (Bcalg6) [ATZ57617.1]
GT58 (1): BCIN_12g04720 (Bcalg3) [ATZ55924.1]
GT59 (1): BCIN_15g04220 (Bcdie2) [ATZ57913.1]
GT62 (3): BCIN_12g02810 [ATZ55714.1]; BCIN_06g03220 (Bcmnn9) [ATZ50846.1]; BCIN_04g01290 [ATZ48918.1]
GT66 (1): BCIN_02g02240 (Bcstt3) [ATZ46879.1]
GT69 (5): BCIN_07g02970 [ATZ51704.1]; BCIN_07g02970 [ATZ51705.1]; BCIN_16g01560 (fragment) [ATZ58343.1]; BCIN_07g02970 [ATZ51706.1]; BCIN_05g03370 [ATZ49942.1]
GT71 (6): BCIN_14g01100 [ATZ56901.1]; BCIN_06g00350 [ATZ50535.1]; BCIN_06g05270 [ATZ51088.1]; BCIN_15g01100 [ATZ57541.1]; BCIN_13g05300 [ATZ56695.1]; BCIN_06g00350 [ATZ50536.1]
GT76 (1): BCIN_03g06440 (Bcgpi18) (fragment) [ATZ48421.1]
GT90 (3): BCIN_07g00390 [ATZ51396.1]; BCIN_08g00580 [ATZ52302.1]; BCIN_03g07100 [ATZ48502.1]
GTnc (13): BCIN_09g01980 [ATZ53330.1]; BCIN_05g04300 [ATZ50040.1]; BCIN_05g01530 [ATZ49741.1]; BCIN_13g04170 [ATZ56580.1]; BCIN_09g06080 [ATZ53837.1]; BCIN_05g04290 [ATZ50039.1]; BCIN_15g00620 [ATZ57485.1]; BCIN_12g01540 [ATZ55570.1]; BCIN_09g01300 [ATZ53255.1]; BCIN_01g10270 [ATZ46429.1]; BCIN_01g10270 [ATZ46428.1]; BCIN_01g06540 [ATZ45965.1]; BCIN_14g04430 [ATZ57289.1]
PL1 (7): BCIN_14g01630 [ATZ56959.1]; BCIN_14g03430 [ATZ57180.1]; BCIN_08g03820 [ATZ52739.1]; BCIN_12g05620 [ATZ56024.1]; BCIN_03g05820 [ATZ48357.1]; BCIN_03g00280 [ATZ47718.1]; BCIN_03g07360 [ATZ48538.1]
PL3 (2): BCIN_10g05620 [ATZ54570.1]; BCIN_04g00470 [ATZ48824.1]
PL7 (1): BCIN_02g04290 [ATZ47112.1]
PL42 (1): BCIN_01g05080 [ATZ45789.1]
CE1 (1): BCIN_06g04820 [ATZ51036.1]
CE1+CBM1 (1): BCIN_15g01030 [ATZ57532.1]
CE4 (1): BCIN_01g08990 [ATZ46271.1]
CE5 (11): BCIN_07g01240 [ATZ51498.1]; BCIN_06g04290 [ATZ50966.1]; BCIN_08g01580 [ATZ52428.1]; BCIN_15g03080 (BccutA) [ATZ57773.1]; BCIN_13g05760 [ATZ56744.1]; BCIN_07g06480 [ATZ52151.1]; BCIN_15g00130 [ATZ57431.1]; BCIN_06g07010 [ATZ51287.1]; BCIN_03g01230 (fragment) [ATZ47831.1]; BCIN_01g09430 [ATZ46322.1]; BCIN_01g10830 (BccutB) [ATZ46499.1]
CE8 (5): BCIN_14g00860 [ATZ56871.1]; BCIN_08g02970 (Bcpme1) [ATZ52640.1]; BCIN_01g11150 [ATZ46536.1]; BCIN_03g05060 [ATZ48272.1]; BCIN_03g03830 (Bcpme2) [ATZ48137.1]
CE9 (2): BCIN_14g05340 [ATZ57389.1]; BCIN_01g09970 [ATZ46391.1]
CE12 (3): BCIN_05g08330 [ATZ50485.1]; BCIN_02g07100 [ATZ47425.1]; BCIN_01g06790 [ATZ45999.1]
CE16 (4): BCIN_08g00950 [ATZ52348.1]; BCIN_06g03920 [ATZ50924.1]; BCIN_07g03280 [ATZ51743.1]; BCIN_01g08910 [ATZ46260.1]
CEnc (4): BCIN_14g04560 [ATZ57303.1]; BCIN_09g04020 [ATZ53576.1]; BCIN_09g01800 [ATZ53308.1]; BCIN_14g04560 [ATZ57304.1]
AA1 (16): BCIN_09g04830 (Bclcc3) [ATZ53689.1]; BCIN_14g02510 (Bclcc2) [ATZ57071.1]; BCIN_07g06780 (Bclcc9) [ATZ52184.1]; BCIN_05g03550 (Bclcc4) [ATZ49961.1]; BCIN_15g03330 (Bclcc6) [ATZ57800.1]; BCIN_09g04830 (Bclcc3) [ATZ53687.1]; BCIN_09g02050 (Bclcc10) [ATZ53337.1]; BCIN_13g00110 (Bclcc12) (fragment) [ATZ56163.1]; BCIN_08g03600 (fragment) [ATZ52713.1]; BCIN_08g00050 (Bclcc11) (fragment) [ATZ52233.1]; BCIN_02g07640 (Bclcc7) [ATZ47489.1]; BCIN_01g00800 (Bclcc8) [ATZ45267.1]; BCIN_01g07190 (Bclcc5) [ATZ46043.1]; BCIN_02g02780 (Bclcc13) [ATZ46936.1]; BCIN_01g07950 (Bclcc1) [ATZ46142.1]; BCIN_09g04830 (Bclcc3) [ATZ53688.1]
AA3 (30): BCIN_13g05870 [ATZ56755.1]; BCIN_14g02430 (fragment) [ATZ57063.1]; BCIN_08g04020 [ATZ52763.1]; BCIN_12g02390 [ATZ55666.1]; BCIN_09g04570 [ATZ53654.1]; BCIN_11g00210 [ATZ54666.1]; BCIN_07g03040 [ATZ51714.1]; BCIN_05g07590 (fragment) [ATZ50407.1]; BCIN_11g01840 [ATZ54862.1]; BCIN_07g06330 (fragment) [ATZ52130.1]; BCIN_13g05860 [ATZ56754.1]; BCIN_05g04570 [ATZ50069.1]; BCIN_08g02090 (fragment) [ATZ52511.1]; BCIN_10g01080 [ATZ54087.1]; BCIN_14g05500 (Bcgod1) [ATZ57408.1]; BCIN_08g02090 [ATZ52510.1]; BCIN_07g01840 [ATZ51574.1]; BCIN_05g02410 [ATZ49838.1]; BCIN_08g04900 [ATZ52868.1]; BCIN_13g04530 [ATZ56617.1]; BCIN_05g05950 [ATZ50225.1]; BCIN_12g05160 (fragment) [ATZ55973.1]; BCIN_14g02430 (fragment) [ATZ57062.1]; BCIN_12g03130 [ATZ55747.1]; BCIN_03g00640 [ATZ47758.1]; BCIN_03g01540 [ATZ47873.1]; BCIN_01g00640 [ATZ45248.1]; BCIN_01g11310 (Bcgod2) [ATZ46556.1]; BCIN_02g07080 [ATZ47423.1]; BCIN_03g02070 [ATZ47931.1]
AA4 (1): BCIN_01g00260 [ATZ45204.1]
AA5 (3): BCIN_12g01520 (Bcgo2) [ATZ55568.1]; BCIN_10g04190 [ATZ54416.1]; BCIN_09g04420 (Bclcc12) [ATZ53635.1]
AA6 (1): BCIN_06g06350 (Bcnqo1) [ATZ51214.1]
AA7 (1): BCIN_06g00890 [ATZ50592.1]
AA7+CBM18 (1): BCIN_05g05930 [ATZ50223.1]
AA8+AA3 (2): BCIN_05g06510 [ATZ50283.1]; BCIN_12g02910 [ATZ55724.1]
AA8+AA3+CBM1 (1): BCIN_15g01170 [ATZ57550.1]
AA9 (7): BCIN_06g07050 [ATZ51291.1]; BCIN_11g05360 [ATZ55262.1]; BCIN_09g06750 [ATZ53918.1]; BCIN_09g06730 [ATZ53916.1]; BCIN_05g08230 [ATZ50474.1]; BCIN_02g02040 [ATZ46857.1]; BCIN_03g05890 [ATZ48364.1]
AA9+CBM1 (2): BCIN_15g03140 [ATZ57781.1]; BCIN_06g00480 [ATZ50551.1]
AA9+CBM18 (1): BCIN_12g03920 [ATZ55836.1]
AA11 (1): BCIN_07g03980 [ATZ51833.1]
AA11+CBM18 (1): BCIN_01g02970 [ATZ45530.1]
AA13+CBM20 (1): BCIN_06g05050 [ATZ51061.1]
AA16 (1): BCIN_05g06830 [ATZ50322.1]
CBM1 (2): BCIN_15g03870 [ATZ57865.1]; BCIN_02g04440 [ATZ47129.1]
CBM1+CE16 (2): BCIN_06g06410 [ATZ51220.1]; BCIN_04g02520 [ATZ49055.1]
CBM1+GH10 (1): BCIN_03g03480 [ATZ48100.1]
CBM1+GH5 (3): BCIN_14g01690 [ATZ56968.1]; BCIN_08g02110 [ATZ52514.1]; BCIN_03g01440 [ATZ47862.1]
CBM1+GH6 (1): BCIN_14g01700 [ATZ56969.1]
CBM18+CBM18+CBM18+AA5 (1): BCIN_06g01930 (Bcgo1) [ATZ50700.1]
CBM18+CBM18+CBM18+CE4 (2): BCIN_11g04800 [ATZ55197.1]; BCIN_03g05710 [ATZ48346.1]
CBM18+CE4+CBM18+CBM18 (1): BCIN_03g02970 [ATZ48035.1]
CBM18+GH16 (1): BCIN_13g03640 [ATZ56526.1]
CBM18+GH18 (1): BCIN_03g03220 [ATZ48066.1]
CBM21 (1): BCIN_07g06650 [ATZ52170.1]
CBM24+CBM24 (1): BCIN_12g02860 [ATZ55719.1]
CBM32+AA5 (3): BCIN_09g04410 [ATZ53634.1]; BCIN_09g04410 [ATZ53633.1]; BCIN_13g05710 (Bcgox1) [ATZ56739.1]
CBM35+GH26 (1): BCIN_02g07520 [ATZ47476.1]
CBM48 (2): BCIN_03g06040 [ATZ48379.1]; BCIN_04g01640 [ATZ48954.1]
CBM48+GH13 (2): BCIN_15g02090 (Bcglc3) [ATZ57656.1]; BCIN_15g02090 (Bcglc3) [ATZ57657.1]
CBM50 (3): BCIN_12g00930 [ATZ55501.1]; BCIN_15g03700 [ATZ57841.1]; BCIN_02g05630 [ATZ47270.1]
CBM63 (1): BCIN_01g02460 [ATZ45466.1]
CBM87+CE18 (2): BCIN_01g05720 [ATZ45869.1]; BCIN_01g05720 [ATZ45870.1]